Organism: Micromonospora rhizosphaerae. Proteins placed by automatic annotation (unreviewed entries).

Other members. Genes: GA0070624_1465 (A0A1C6RM09)

Pathway: GDP-alpha-D-mannose biosynthesis (nucleotide-sugar biosynthesis) in Micromonospora rhizosphaerae.
